Protein biosynthesis > ribosome biogenesis > large ribosomal subunit (LSU) > LSU proteome > component RPL37a
Digitaria exilis, MapMan bin assignment (PLAZA 5.0)

Identifier: 17.1.2.1.40
Parent bin: Protein biosynthesis > ribosome biogenesis > large ribosomal subunit (LSU) > LSU proteome

Genes assigned to this bin (4):
- Dexi7A01G0004150
- Dexi7B01G0005120
- Dexi5B01G0023640
- Dexi5A01G0023340
